phosphatidylcholine biosynthesis II

Organism: Dianthus caryophyllus
Source: CarnationCyc enzyme list, placed on PMN pathways by enzyme name (computationally predicted pathway/genome database)

Reactions in order:
1. S-adenosyl-L-methionine + O-phosphoethanolamine => H+ + S-adenosyl-L-homocysteine + N-methylethanolamine phosphate (EC 2.1.1.103; 2.1.1.103-RXN)
   enzyme: phosphoethanolamine N-methyltransferase, encoded by DCA17274, DCA36735, DCA59923, DCA27177, DCA52857, DCA28558, DCA22992, DCA29095, DCA33873
2. S-adenosyl-L-methionine + N-methylethanolamine phosphate => H+ + N-dimethylethanolamine phosphate + S-adenosyl-L-homocysteine (EC 2.1.1.103; RXN-5642)
   no enzyme is linked to this step in the database
3. S-adenosyl-L-methionine + N-dimethylethanolamine phosphate => H+ + phosphocholine + S-adenosyl-L-homocysteine (EC 2.1.1.103; RXN-5643)
   no enzyme is linked to this step in the database
4. H+ + phosphocholine + CTP => CDP-choline + diphosphate (EC 2.7.7.15; 2.7.7.15-RXN)
   enzyme: CTP:phosphocholine cytidylyltransferase, encoded by DCA37992, DCA8643, DCA53804, DCA23362, DCA15527
5. a 1,2-diacyl-sn-glycerol + CDP-choline => a phosphatidylcholine + CMP + H+ (EC 2.7.8.2; RXN-5781)
   enzyme: diacylglycerol cholinephosphotransferase, encoded by DCA11098, DCA31550, DCA4076, DCA48399

Genes (18): DCA17274, DCA36735, DCA59923, DCA27177, DCA52857, DCA28558, DCA22992, DCA29095, DCA33873, DCA37992, DCA8643, DCA53804, DCA23362, DCA15527, DCA11098, DCA31550, DCA4076, DCA48399

Identifier: PWY4FS-2
Pathway class: Phosphatidylcholine Biosynthesis
Evidence in the reference record: experimental
References: PMID 11115895, 16666464, 16666397, 7998981

Summary (from the reference record of this pathway):
Phosphatidylcholine is one of the major constituents of membrane phospholipids (see superpathway of phospholipid biosynthesis II (plants)). The phosphatidylcholine biosynthetic pathways vary among different organisms. There are at least four alternative routes have been reported in plants. Two additional routes were reported in animals[PMID 438165] and bacteria[PMID 10858449]. 1) The Kennedy pathway (phosphatidylcholine biosynthesis I) depends on choline kinase and on the availability of choline. 2) The second pathway (depicted here) depends on three consecutive N-methylation steps that are carried out on phospho-bases, phosphoethanolamine, phospho-N-methylethanolamine, and phospho-N-dimethylethanolamine. 3) The third pathway (phosphatidylcholine biosynthesis III) depends on an initial N-methylation with phospho-base phosphoethanolamine, and followed by two downstream N-methylations on phosphatidyl-bases, phosphatidyl-N-methylethanolamine and phosphatidyl-N-dimethylethanolamine. In plants, phosphatidyl-N-methylethanolamine is believed to be derived from CDP-methylethanolamine, whereas in animals, it is a direct methylation product from phosphatidylethanolamine[PMID 438165]. 4) The forth pathway (phosphatidylcholine biosynthesis IV) depends on two N-methylations with phospho-base phosphoethanolamine and phospho-N-methylethanolamine, followed by a downstream N-methylation on phosphatidyl-base phosphatidyl-N-dimethylethanolamine. Radio tracer experiments with crude cell extracts suggested such a pathway in Lemna and carrot[PMID 16666464], but not in soybean. An Arabidopsis gene (AtNMT1) was isolated through functional complementation of a yeast mutant deficient in phosphatidylcholine. Assay of the AtNMT1 recombinant enzyme indicated that it catalyzes three sequential methylations of phosphoethanolamine to form phosphocholine[PMID 11115895].
